One subsystem of EMBL GEMs Bifidobacterium stellenboschense DSM 23968, a genome-scale metabolic model of Bifidobacterium stellenboschense DSM 23968: 3 reactions and 3 genes.
The model file names no subsystems; reactions are grouped by the subsystem or pathway that their identifiers have in BiGG, VMH, KEGG or MetaCyc, so a group may be only a fragment of its pathway.

reaction | equation | compartment | EC | gene rule | PMID
Inorganic diphosphatase | H2O + Diphosphate => H+ + 2 Phosphate | cytosol | 3.6.1.1 | WP_034528863.1 or WP_034530173.1 | -
Inorganic triphosphatase | H2O + Inorganic triphosphate => H+ + Phosphate + Diphosphate | cytosol | 3.6.1.25 | WP_034530173.1 | -
Phosphoenolpyruvate carboxylase | CO2 + H2O + Phosphoenolpyruvate => H+ + Oxaloacetate + Phosphate | cytosol | 4.1.1.31 | WP_034529444.1 | -

Subsystem: Anaplerotic Reactions